One subsystem of EMBL GEMs Celeribacter ethanolicus NH195, a genome-scale metabolic model of Celeribacter ethanolicus NH195: 11 reactions and 14 genes.
The model file names no subsystems; reactions are grouped by the subsystem or pathway that their identifiers have in BiGG, VMH, KEGG or MetaCyc, so a group may be only a fragment of its pathway.

- Coenzyme A + S Succinyldihydrolipoamide → Succinyl-CoA + Dihydrolipoamide in the cytosol. Oxoglutarate dehydrogenase (dihydrolipoamide S-succinyltransferase) (EC 2.3.1.61), encoded by WP_066710885.1.
- ATP + Coenzyme A + Succinate ⇌ ADP + Phosphate + Succinyl-CoA in the cytosol. Succinyl-CoA synthetase (ADP-forming) (EC 6.2.1.5), encoded by WP_066710888.1 and WP_066710899.1.
- Fumarate + H2O ⇌ L-Malate in the cytosol. Fumarase (EC 4.2.1.2), encoded by WP_066708231.1.
- L-Malate + Nicotinamide adenine dinucleotide ⇌ H+ + Nicotinamide adenine dinucleotide - reduced + Oxaloacetate in the cytosol. Malate dehydrogenase (EC 1.1.1.37), encoded by WP_066705531.1 or WP_066710904.1.
- Acetyl-CoA + H2O + Oxaloacetate → Citrate + Coenzyme A + H+ in the cytosol. Citrate synthase (EC 2.3.3.3), encoded by WP_066703803.1.
- Citrate ⇌ Isocitrate in the cytosol. Aconitase (EC 4.2.1.3), encoded by WP_066709011.1 or WP_066709014.1.
- Cis-Aconitate + H2O ⇌ Isocitrate in the cytosol. Aconitase (half-reaction B, Isocitrate hydro-lyase) (EC 4.2.1.3), encoded by WP_066709011.1 or WP_066709014.1.
- Isocitrate + Nicotinamide adenine dinucleotide phosphate ⇌ 2-Oxoglutarate + CO2 + Nicotinamide adenine dinucleotide phosphate - reduced in the cytosol. Isocitrate dehydrogenase (NADP) (EC 1.1.1.42), encoded by WP_066705080.1 or WP_066708571.1.
- 2-Oxoglutarate + Coenzyme A + Nicotinamide adenine dinucleotide → CO2 + Nicotinamide adenine dinucleotide - reduced + Succinyl-CoA in the cytosol. 2-Oxogluterate dehydrogenase (EC 2.3.1.61), encoded by WP_066705897.1 and WP_066710885.1 and WP_066711074.1.
- Citrate ⇌ Cis-Aconitate + H2O in the cytosol. Aconitase (half-reaction A, Citrate hydro-lyase) (EC 4.2.1.3), encoded by WP_066709011.1 or WP_066709014.1.
- Flavin adenine dinucleotide reduced + Fumarate → Flavin adenine dinucleotide oxidized + Succinate in the cytosol. Succinate dehydrogenase (EC 1.3.5.1), encoded by WP_066709550.1.

Genes: WP_066709011.1, WP_066709014.1, WP_066710885.1, WP_066705897.1, WP_066711074.1, WP_066703803.1, WP_066708231.1, WP_066705080.1, WP_066708571.1, WP_066705531.1, WP_066710904.1, WP_066709550.1, WP_066710888.1, WP_066710899.1

Subsystem: Citric Acid Cycle